Glutathione biosynthesis in Venturia inaequalis

Class: Sulfur metabolism. Proteins placed by automatic annotation (unreviewed entries).

Sub-pathway: glutathione from L-cysteine and L-glutamate
Step 1 of 2: glutamate--cysteine ligase (EC 6.3.2.2). Genes: EG327_009255 (A0A8H3UP97)
  L-cysteine + L-glutamate + ATP = gamma-L-glutamyl-L-cysteine + ADP + phosphate + H(+) [RHEA:13285]
Step 2 of 2: glutathione synthase (EC 6.3.2.3). Genes: EG327_008467 (A0A8H3ZGL3)
  gamma-L-glutamyl-L-cysteine + glycine + ATP = glutathione + ADP + phosphate + H(+) [RHEA:13557]

Not placed at a step:
Other members. Genes: EG327_000202 (A0A8H3ZFE1)
